Valine, leucine, and isoleucine metabolism in Pseudonocardia spinosispora DSM 44797
Subsystem of EMBL GEMs Pseudonocardia spinosispora DSM 44797, a genome-scale metabolic model of Pseudonocardia spinosispora DSM 44797. It holds 21 reactions and 30 genes.
The model file names no subsystems; reactions are grouped by the subsystem or pathway that their identifiers have in BiGG, VMH, KEGG or MetaCyc, so a group may be only a fragment of its pathway.

1. 3-hydroxyisobutyryl-CoA hydrolase (3HBCOAHL), EC 3.1.2.4
   H2O + (S)-3-Hydroxyisobutyryl-CoA -> CoA + H+ + 3-Hydroxy-2-methylpropanoate  (cytosol)
   Genes: WP_051342327.1

2. 3-hydroxyisobutyrate dehydrogenase (HIBDkt), EC 1.1.1.35
   NAD+ + 3-Hydroxy-2-methylpropanoate -> H+ + NADH + (S)-Methylmalonate semialdehyde  (cytosol)
   Genes: WP_028936437.1 or WP_028936931.1

3. Acetolactate synthase (ACLS), EC 2.2.1.6
   H+ + 2 Pyruvate -> (S)-2-Acetolactate + CO2  (cytosol)
   Genes: WP_028932725.1 or (WP_028932536.1 and WP_028935245.1) or (WP_028932536.1 and WP_084215712.1) or (WP_028932536.1 and WP_084216167.1)

4. Ketol-acid reductoisomerase (2,3-dihydroxy-3-methylbutanoate) (KARA1), EC 1.1.1.86
   (R)-2,3-Dihydroxy-3-methylbutanoate + NADP+ <-> (S)-2-Acetolactate + H+ + NADPH  (cytosol)
   Genes: WP_028932535.1

5. Acyl CoA dehydrogenase  isobutyryl CoA (ACOADH2), EC 1.3.99.2
   O2 + 2 Isobutyryl-CoA -> 2 H2O + 2 2-Methylprop-2-enoyl-CoA  (cytosol)
   Genes: WP_028933920.1 or WP_028938224.1

6. Dihydroxy-acid dehydratase (2,3-dihydroxy-3-methylbutanoate) (DHAD1), EC 4.2.1.9
   (R)-2,3-Dihydroxy-3-methylbutanoate -> 3-Methyl-2-oxobutanoate + H2O  (cytosol)
   Genes: WP_028932537.1 or WP_028933169.1 or WP_028936869.1 or WP_028937037.1 or WP_028937573.1

7. 2-isopropylmalate synthase (IPPS), EC 2.3.3.13
   3-Methyl-2-oxobutanoate + Acetyl-CoA + H2O -> 3-Carboxy-3-hydroxy-4-methylpentanoate + CoA + H+  (cytosol)
   Genes: WP_028938395.1 or WP_037081425.1 or WP_084215710.1

8. 2-isopropylmalate hydratase (IPPMIb), EC 4.2.1.33
   2-Isopropylmaleate + H2O <-> 3-Carboxy-3-hydroxy-4-methylpentanoate  (cytosol)
   Genes: (WP_028932524.1 and WP_028932525.1) or (WP_028937384.1 and WP_028937385.1)

9. Valine dehydrogenase (VALDHr), EC 1.4.1.23, 1.4.1.9
   H2O + NAD+ + L-Valine <-> 3-Methyl-2-oxobutanoate + H+ + NADH + Ammonium  (cytosol)
   Genes: WP_051342211.1

10. Valine transaminase (VALTA), EC 2.6.1.6
   2-Oxoglutarate + L-Valine <-> 3-Methyl-2-oxobutanoate + L-Glutamate  (cytosol)
   Genes: WP_028935406.1 or WP_051341548.1

11. Isoleucine transaminase (ILETA), EC 2.6.1.42
   2-Oxoglutarate + L-Isoleucine <-> (S)-3-Methyl-2-oxopentanoate + L-Glutamate  (cytosol)
   Genes: WP_028935406.1 or WP_051341548.1

12. Leucine transaminase (LEUTA), EC 2.6.1.67
   2-Oxoglutarate + L-Leucine <-> 4-Methyl-2-oxopentanoate + L-Glutamate  (cytosol)
   Genes: WP_028935406.1 or WP_051341548.1

13. Leucine transaminase (irreversible) (LEUTAi), EC 2.6.1.67
   4-Methyl-2-oxopentanoate + L-Glutamate -> 2-Oxoglutarate + L-Leucine  (cytosol)
   Genes: WP_028935406.1

14. L leucine dehydrogenase (LLEUDr), EC 1.4.1.9
   H2O + L-Leucine + NAD+ <-> 4-Methyl-2-oxopentanoate + H+ + NADH + Ammonium  (cytosol)
   Genes: WP_051342211.1

15. 3-isopropylmalate dehydrogenase (IPMD), EC 1.1.1.85
   3-Carboxy-2-hydroxy-4-methylpentanoate + NAD+ -> 3-Carboxy-4-methyl-2-oxopentanoate + H+ + NADH  (cytosol)
   Genes: WP_028932529.1 or WP_037079515.1

16. 2-Oxo-4-methyl-3-carboxypentanoate decarboxylation (OMCDC), EC 1.1.1.85
   3-Carboxy-4-methyl-2-oxopentanoate + H+ -> 4-Methyl-2-oxopentanoate + CO2  (cytosol)
   Genes: WP_037079515.1 (can also be spontaneous)

17. 3-isopropylmalate dehydratase (IPPMIa), EC 4.2.1.33
   3-Carboxy-2-hydroxy-4-methylpentanoate <-> 2-Isopropylmaleate + H2O  (cytosol)
   Genes: (WP_028932524.1 and WP_028932525.1) or (WP_028937384.1 and WP_028937385.1)

18. L-threonine deaminase (THRD_L), EC 4.3.1.19
   L-Threonine -> 2-Oxobutanoate + Ammonium  (cytosol)
   Genes: WP_037079557.1 or WP_084215987.1

19. 2-aceto-2-hydroxybutanoate synthase (ACHBS), EC 2.2.1.6
   2-Oxobutanoate + H+ + Pyruvate -> (S)-2-Aceto-2-hydroxybutanoate + CO2  (cytosol)

20. Ketol-acid reductoisomerase (2-Acetolactate) (KARA2), EC 1.1.1.86
   (S)-2-Aceto-2-hydroxybutanoate + H+ + NADPH <-> (R)-2,3-Dihydroxy-3-methylpentanoate + NADP+  (cytosol)
   Genes: WP_028932535.1

21. Dihydroxy-acid dehydratase (2,3-dihydroxy-3-methylpentanoate) (DHAD2), EC 4.2.1.9
   (R)-2,3-Dihydroxy-3-methylpentanoate -> (S)-3-Methyl-2-oxopentanoate + H2O  (cytosol)
   Genes: WP_028932537.1 or WP_028933169.1 or WP_028937037.1 or WP_028937573.1